Organism: Kalmanozyma brasiliensis GHG001. Proteins placed by automatic annotation (unreviewed entries).

Member: succinate-semialdehyde dehydrogenase (NAD(+)) (EC 1.2.1.24); succinate-semialdehyde dehydrogenase [NAD(P)(+)] (EC 1.2.1.16); succinate-semialdehyde dehydrogenase (NADP(+)) (EC 1.2.1.79). Genes: PSEUBRA_SCAF17g04398 (V5ET34)
  succinate semialdehyde + NAD(+) + H2O = succinate + NADH + 2 H(+) [RHEA:13217]
  succinate semialdehyde + NADP(+) + H2O = succinate + NADPH + 2 H(+) [RHEA:13213]

Pathway: 4-aminobutanoate degradation (amino-acid degradation) in Kalmanozyma brasiliensis GHG001.
